Organism: Citrus clementina
Source: MapMan bin assignment (PLAZA 5.0)

Calcium-dependent activator (2):
- LOC18046330 (calcineurin B-like protein 7)
- LOC18047571 (calcineurin B-like protein 7)

Protein kinase (2):
- LOC18041120 (CBL-interacting serine/threonine-protein kinase 8)
- LOC18054506 (CBL-interacting serine/threonine-protein kinase 24)

Calcium-dependent regulatory protein (2):
- LOC18055473 (calcineurin B-like protein 10)
- LOC18037792 (calcineurin B-like protein 10)

MapMan bin: External stimuli response > salinity > SOS (Salt Overly Sensitive) signalling pathway > SOS3-SOS2 signalling
Identifier: 26.6.1.1
Parent bin: External stimuli response > salinity > SOS (Salt Overly Sensitive) signalling pathway
Child terms with annotated genes: External stimuli response > salinity > SOS (Salt Overly Sensitive) signalling pathway > SOS3-SOS2 signalling > calcium-dependent SOS2 activator (SOS3) (2); External stimuli response > salinity > SOS (Salt Overly Sensitive) signalling pathway > SOS3-SOS2 signalling > protein kinase (SOS2) (2); External stimuli response > salinity > SOS (Salt Overly Sensitive) signalling pathway > SOS3-SOS2 signalling > calcium-dependent regulatory protein (SCaBP8/CBL10) (2)
